AMP biosynthesis via de novo pathway in Cyclonatronum proteinivorum

Class: Purine metabolism. Proteins placed by automatic annotation (unreviewed entries).

Sub-pathway: AMP from IMP
Step 1 of 2: adenylosuccinate synthase (EC 6.3.4.4). Genes: purA (CYPRO_1180, A0A345UIZ2)
  IMP + L-aspartate + GTP = N(6)-(1,2-dicarboxyethyl)-AMP + GDP + phosphate + 2 H(+) [RHEA:15753]
Step 2 of 2: adenylosuccinate lyase (EC 4.3.2.2). Genes: CYPRO_0338 (A0A345UGM4)
  N(6)-(1,2-dicarboxyethyl)-AMP = fumarate + AMP [RHEA:16853]
  (2S)-2-[5-amino-1-(5-phospho-beta-D-ribosyl)imidazole-4-carboxamido]succinate = 5-amino-1-(5-phospho-beta-D-ribosyl)imidazole-4-carboxamide + fumarate [RHEA:23920]
